Organism: Campylobacter gracilis RM3268. Proteins placed by automatic annotation (unreviewed entries).

Sub-pathway: prephenate from chorismate
Step 1 of 1: chorismate mutase (EC 5.4.99.5); prephenate dehydratase (EC 4.2.1.51). Genes: pheA (CAMGR0001_2539, C8PEQ0)
  chorismate = prephenate [RHEA:13897]
  prephenate + H(+) = 3-phenylpyruvate + CO2 + H2O [RHEA:21648]

Pathway: prephenate biosynthesis (metabolic intermediate biosynthesis) in Campylobacter gracilis RM3268.
